Taurine and hypotaurine metabolism - Methylomicrobium lacus
KEGG pathway mlau00430
Organism: Methylomicrobium lacus (Prokaryotes > Bacteria > other Gammaproteobacteria > Methylomicrobium)
Genes are placed on KEGG's reference pathway by orthology. The organism may not use every step.
Only part of this genome's gene assignments is listed here.
Class: Metabolism > Metabolism of other amino acids

Reactions
- Taurine => 5-L-Glutamyl-taurine. (5-L-Glutamyl)-peptide + Taurine <=> Peptide + 5-L-Glutamyl-taurine (R01687, EC 2.3.2.2). Catalysed by gamma-glutamyltranspeptidase / glutathione hydrolase: ggt (ACEPPP_07995).
- L-Alanine <=> Pyruvate. L-Alanine + NAD+ + H2O <=> Pyruvate + Ammonia + NADH + H+ (R00396, EC 1.4.1.1). Catalysed by alanine dehydrogenase: ald (ACEPPP_02640).
